Purine metabolism - Victivallales bacterium CCUG 44730
KEGG pathway vbc00230
Organism: Victivallales bacterium CCUG 44730 (Prokaryotes > Bacteria > Lentisphaerota > unclassified Victivallales)
Projected from a reference pathway through KEGG orthologs, so not all of it need apply to this organism.
Class: Metabolism > Nucleotide metabolism

## De novo purine biosynthesis, PRPP + glutamine => IMP (module M00048, partly present)
Step 1: 5-Phospho-alpha-D-ribose 1-diphosphate + L-Glutamine => 5-Phosphoribosylamine. 5-Phosphoribosylamine + Diphosphate + L-Glutamate <=> L-Glutamine + 5-Phospho-alpha-D-ribose 1-diphosphate + H2O (R01072, EC 2.4.2.14). Catalysed by amidophosphoribosyltransferase: C5Q97_19865, C5Q97_15970.
Step 2: 5-Phosphoribosylamine => 5'-Phosphoribosylglycinamide. ATP + 5-Phosphoribosylamine + Glycine <=> ADP + Orthophosphate + 5'-Phosphoribosylglycinamide (R04144, EC 6.3.4.13). Catalysed by phosphoribosylamine---glycine ligase: C5Q97_17815.
Step 3: 5'-Phosphoribosylglycinamide => 5'-Phosphoribosyl-N-formylglycinamide. Formate + ATP + 5'-Phosphoribosylglycinamide <=> ADP + Orthophosphate + 5'-Phosphoribosyl-N-formylglycinamide (R06974, EC 6.3.1.21). Catalysed by phosphoribosylglycinamide formyltransferase 2: purT (C5Q97_03580).
Step 4: 5'-Phosphoribosyl-N-formylglycinamide => 2-(Formamido)-N1-(5'-phosphoribosyl)acetamidine. ATP + 5'-Phosphoribosyl-N-formylglycinamide + L-Glutamine + H2O <=> ADP + Orthophosphate + 2-(Formamido)-N1-(5'-phosphoribosyl)acetamidine + L-Glutamate (R04463, EC 6.3.5.3). Catalysed by phosphoribosylformylglycinamidine synthase subunit PurQ / glutaminase: C5Q97_08195; phosphoribosylformylglycinamidine synthase subunit PurSL: C5Q97_08050.
Step 5: 2-(Formamido)-N1-(5'-phosphoribosyl)acetamidine => Aminoimidazole ribotide. ATP + 2-(Formamido)-N1-(5'-phosphoribosyl)acetamidine <=> ADP + Orthophosphate + Aminoimidazole ribotide (R04208, EC 6.3.3.1). Catalysed by phosphoribosylformylglycinamidine cyclo-ligase: C5Q97_13480.
Step 6: Aminoimidazole ribotide => 5-Carboxyamino-1-(5-phospho-D-ribosyl)imidazole. Reaction R07404. No gene is listed for this step.
Step 7: 5-Carboxyamino-1-(5-phospho-D-ribosyl)imidazole <=> 1-(5-Phospho-D-ribosyl)-5-amino-4-imidazolecarboxylate (R07405, EC 5.4.99.18). Catalysed by 5-(carboxyamino)imidazole ribonucleotide mutase: purE (C5Q97_20750).
Step 8: 1-(5-Phospho-D-ribosyl)-5-amino-4-imidazolecarboxylate <=> 1-(5'-Phosphoribosyl)-5-amino-4-(N-succinocarboxamide)-imidazole. ATP + 1-(5-Phospho-D-ribosyl)-5-amino-4-imidazolecarboxylate + L-Aspartate <=> ADP + Orthophosphate + 1-(5'-Phosphoribosyl)-5-amino-4-(N-succinocarboxamide)-imidazole (R04591, EC 6.3.2.6). Catalysed by phosphoribosylaminoimidazole-succinocarboxamide synthase: C5Q97_14890.
Step 9: 1-(5'-Phosphoribosyl)-5-amino-4-(N-succinocarboxamide)-imidazole <=> 1-(5'-Phosphoribosyl)-5-amino-4-imidazolecarboxamide. 1-(5'-Phosphoribosyl)-5-amino-4-(N-succinocarboxamide)-imidazole <=> Fumarate + 1-(5'-Phosphoribosyl)-5-amino-4-imidazolecarboxamide (R04559, EC 4.3.2.2). Catalysed by adenylosuccinate lyase: C5Q97_13470.
Step 10: 1-(5'-Phosphoribosyl)-5-amino-4-imidazolecarboxamide => 1-(5'-Phosphoribosyl)-5-formamido-4-imidazolecarboxamide. 10-Formyltetrahydrofolate + 1-(5'-Phosphoribosyl)-5-amino-4-imidazolecarboxamide <=> Tetrahydrofolate + 1-(5'-Phosphoribosyl)-5-formamido-4-imidazolecarboxamide (R04560, EC 2.1.2.3). Catalysed by phosphoribosylaminoimidazolecarboxamide formyltransferase / IMP cyclohydrolase: C5Q97_16935.
Step 11: 1-(5'-Phosphoribosyl)-5-formamido-4-imidazolecarboxamide <=> IMP. IMP + H2O <=> 1-(5'-Phosphoribosyl)-5-formamido-4-imidazolecarboxamide (R01127, EC 3.5.4.10). Catalysed by phosphoribosylaminoimidazolecarboxamide formyltransferase / IMP cyclohydrolase: C5Q97_16935; IMP cyclohydrolase: C5Q97_13175.

## Guanine ribonucleotide biosynthesis, IMP => GDP,GTP (module M00050, partly present)
Step 1: IMP => Xanthosine 5'-phosphate. IMP + NAD+ + H2O <=> Xanthosine 5'-phosphate + NADH + H+ (R01130, EC 1.1.1.205). Catalysed by IMP dehydrogenase: C5Q97_12310.
Step 2: Xanthosine 5'-phosphate => GMP. ATP + Xanthosine 5'-phosphate + Ammonia <=> AMP + Diphosphate + GMP (R01230, EC 6.3.5.2). Catalysed by GMP synthase (glutamine-hydrolysing): C5Q97_00555, C5Q97_07585. Alternatively: ATP + Xanthosine 5'-phosphate + L-Glutamine + H2O <=> AMP + Diphosphate + GMP + L-Glutamate (R01231, EC 6.3.5.2). Catalysed by GMP synthase (glutamine-hydrolysing): C5Q97_00555, C5Q97_07585.
Step 3: GMP <=> GDP. ATP + GMP <=> ADP + GDP (R00332, EC 2.7.4.8). Catalysed by guanylate kinase: C5Q97_12535.
Step 4: GDP <=> GTP. Reaction R00330. No gene is listed for this step.

## Adenine ribonucleotide biosynthesis, IMP => ADP,ATP (module M00049, partly present)
Step 1: IMP => N6-(1,2-Dicarboxyethyl)-AMP. GTP + IMP + L-Aspartate <=> GDP + Orthophosphate + N6-(1,2-Dicarboxyethyl)-AMP (R01135, EC 6.3.4.4). Catalysed by adenylosuccinate synthase: C5Q97_16505.
Step 2: N6-(1,2-Dicarboxyethyl)-AMP => AMP. N6-(1,2-Dicarboxyethyl)-AMP <=> Fumarate + AMP (R01083, EC 4.3.2.2). Catalysed by adenylosuccinate lyase: C5Q97_13470.
Step 3: AMP <=> ADP. ATP + AMP <=> 2 ADP (R00127, EC 2.7.4.3). Catalysed by adenylate kinase: C5Q97_11685.
Step 4: ADP <=> ATP. Reaction R00331. No gene is listed for this step.

## Further reactions
D-Ribose 5-phosphate => 5-Phospho-alpha-D-ribose 1-diphosphate. ATP + D-Ribose 5-phosphate <=> AMP + 5-Phospho-alpha-D-ribose 1-diphosphate (R01049, EC 2.7.6.1). Catalysed by ribose-phosphate pyrophosphokinase: C5Q97_11125.
Adenine => Hypoxanthine. Adenine + H2O <=> Hypoxanthine + Ammonia (R01244, EC 3.5.4.2). Catalysed by adenine deaminase: ade (C5Q97_07970).
Hypoxanthine => IMP. IMP + Diphosphate <=> Hypoxanthine + 5-Phospho-alpha-D-ribose 1-diphosphate (R01132, EC 2.4.2.8). Catalysed by hypoxanthine phosphoribosyltransferase: C5Q97_02630.
dAMP <=> dADP. ATP + dAMP <=> ADP + dADP (R01547, EC 2.7.4.3). Catalysed by adenylate kinase: C5Q97_11685.
Xanthine => Xanthosine 5'-phosphate. Xanthosine 5'-phosphate + Diphosphate <=> Xanthine + 5-Phospho-alpha-D-ribose 1-diphosphate (R02142, EC 2.4.2.8). Catalysed by hypoxanthine phosphoribosyltransferase: C5Q97_02630.
ADP => P1,P4-Bis(5'-adenosyl)tetraphosphate. ADP + ATP <=> Orthophosphate + P1,P4-Bis(5'-adenosyl)tetraphosphate (R00126, EC 2.7.7.53). Catalysed by ATP adenylyltransferase: C5Q97_21345.
ATP => AMP. ATP + H2O <=> AMP + Diphosphate (R00087, EC 3.6.1.9). Catalysed by nucleoside triphosphate diphosphatase: C5Q97_11080.
ATP => 3',5'-Cyclic AMP. ATP <=> 3',5'-Cyclic AMP + Diphosphate (R00089, EC 4.6.1.1). Catalysed by adenylate cyclase: C5Q97_01075, C5Q97_02940, C5Q97_17180.
ATP => dATP. ATP + Formate <=> dATP + CO2 + H2O (R11634, EC 1.1.98.6). Catalysed by ribonucleoside-triphosphate reductase (formate): C5Q97_18235, C5Q97_05205.
Guanine => GMP. GMP + Diphosphate <=> Guanine + 5-Phospho-alpha-D-ribose 1-diphosphate (R01229, EC 2.4.2.8). Catalysed by hypoxanthine phosphoribosyltransferase: C5Q97_02630.
dGTP => dGMP. dGTP + H2O <=> dGMP + Diphosphate (R01855, EC 3.6.1.-). Catalysed by XTP/dITP diphosphohydrolase: rdgB (C5Q97_08930).
dGMP <=> dGDP. ATP + dGMP <=> ADP + dGDP (R02090, EC 2.7.4.8). Catalysed by guanylate kinase: C5Q97_12535.
N6-Succino-2-amino-2'-deoxyadenylate => dZMP. N6-Succino-2-amino-2'-deoxyadenylate <=> dZMP + Fumarate (R12851, EC 4.3.2.2). Catalysed by adenylosuccinate lyase: C5Q97_13470.
dZMP => dZDP. dZMP + ATP <=> dZDP + ADP (R12852, EC 2.7.4.8). Catalysed by guanylate kinase: C5Q97_12535.
dGTP => Deoxyguanosine. dGTP + H2O <=> Deoxyguanosine + Triphosphate (R01856, EC 3.1.5.1). Catalysed by dGTPase: C5Q97_19465.
GTP => GMP. GTP + H2O <=> GMP + Diphosphate (R00426, EC 3.6.1.9). Catalysed by nucleoside triphosphate diphosphatase: C5Q97_11080.
Guanosine 3'-diphosphate 5'-triphosphate <=> Guanosine 3',5'-bis(diphosphate). Guanosine 3'-diphosphate 5'-triphosphate + H2O <=> Guanosine 3',5'-bis(diphosphate) + Orthophosphate (R03409, EC 3.6.1.11, 3.6.1.40). Catalysed by exopolyphosphatase / guanosine-5'-triphosphate,3'-diphosphate pyrophosphatase: C5Q97_03900.
GTP => 3',5'-Cyclic GMP. GTP <=> 3',5'-Cyclic GMP + Diphosphate (R00434, EC 4.6.1.1). Catalysed by adenylate cyclase: C5Q97_01075, C5Q97_02940, C5Q97_17180.
GTP => dGTP. GTP + Formate <=> dGTP + CO2 + H2O (R11633, EC 1.1.98.6). Catalysed by ribonucleoside-triphosphate reductase (formate): C5Q97_18235, C5Q97_05205.
ITP => IMP. ITP + H2O <=> IMP + Diphosphate (R00720, EC 3.6.1.66). Catalysed by XTP/dITP diphosphohydrolase: rdgB; nucleoside triphosphate diphosphatase: C5Q97_11080.
XTP => Xanthosine 5'-phosphate. XTP + H2O <=> Xanthosine 5'-phosphate + Diphosphate (R02720, EC 3.6.1.66). Catalysed by XTP/dITP diphosphohydrolase: rdgB.
dITP => 2'-Deoxyinosine 5'-phosphate. dITP + H2O <=> 2'-Deoxyinosine 5'-phosphate + Diphosphate (R03531, EC 3.6.1.66). Catalysed by XTP/dITP diphosphohydrolase: rdgB.
2',3'-Cyclic AMP => 3'-AMP. 2',3'-Cyclic AMP + H2O <=> 3'-AMP (R03537, EC 3.1.4.16). Catalysed by 2',3'-cyclic-nucleotide 2'-phosphodiesterase: C5Q97_17460.
2',3'-Cyclic GMP => Guanosine 3'-phosphate. 2',3'-Cyclic GMP + H2O <=> Guanosine 3'-phosphate (R05135, EC 3.1.4.16). Catalysed by 2',3'-cyclic-nucleotide 2'-phosphodiesterase: C5Q97_17460.
Adenylyl sulfate => P1,P4-Bis(5'-adenosyl)tetraphosphate. Adenylyl sulfate + ATP <=> Sulfate + P1,P4-Bis(5'-adenosyl)tetraphosphate (R01618, EC 2.7.7.53). Catalysed by ATP adenylyltransferase: C5Q97_21345.

## Modules complete in this genome
PRPP biosynthesis, ribose-5P => PRPP (M00005)
